L-isoleucine biosynthesis in Bordetella petrii DSM 12804

Class: Amino-acid biosynthesis. Proteins placed by automatic annotation (unreviewed entries).

Sub-pathway: 2-oxobutanoate from L-threonine
Step 1 of 1: threonine ammonia-lyase (EC 4.3.1.19). Genes: ilvA (Bpet0465, A9I0W0)
  L-threonine = 2-oxobutanoate + NH4(+) [RHEA:22108]

Sub-pathway: L-isoleucine from 2-oxobutanoate
Step 1 of 4: acetolactate synthase (EC 2.2.1.6). Genes: ilvG1 (Bpet0027, A9HVK0), ilvG2 (Bpet1604, A9IGI9), ilvH (Bpet1605, A9IGJ1)
  2 pyruvate + H(+) = (2S)-2-acetolactate + CO2 [RHEA:25249]
Step 3 of 4: dihydroxy-acid dehydratase (EC 4.2.1.9). Genes: ilvD7 (Bpet4868, A9IHH7)
  (2R)-2,3-dihydroxy-3-methylbutanoate = 3-methyl-2-oxobutanoate + H2O [RHEA:24809]
  (2R,3R)-2,3-dihydroxy-3-methylpentanoate = (S)-3-methyl-2-oxopentanoate + H2O [RHEA:27694]
Step 3 of 4: dihydroxy-acid dehydratase (EC 4.2.1.9). Genes: ilvD2 (Bpet0676, A9I4M4), ilvD6 (Bpet4518, A9IDM0)
  (2R,3R)-2,3-dihydroxy-3-methylpentanoate = (S)-3-methyl-2-oxopentanoate + H2O [RHEA:27694]
  (2R)-2,3-dihydroxy-3-methylbutanoate = 3-methyl-2-oxobutanoate + H2O [RHEA:24809]
Step 4 of 4: branched-chain-amino-acid transaminase (EC 2.6.1.42). Genes: ilvE (Bpet0921, A9I8J5)
  L-valine + 2-oxoglutarate = 3-methyl-2-oxobutanoate + L-glutamate [RHEA:24813]
  L-leucine + 2-oxoglutarate = 4-methyl-2-oxopentanoate + L-glutamate [RHEA:18321]
  L-isoleucine + 2-oxoglutarate = (S)-3-methyl-2-oxopentanoate + L-glutamate [RHEA:24801]
